Organism: Daucus carota
Source: MapMan bin assignment (PLAZA 5.0)

Scaffold protein (2):
DCAR_009160, DCAR_020755

Scaffold protein (1):
DCAR_019313

Factor (1):
DCAR_019439

Chaperone (2):
DCAR_025859, DCAR_029280

Chaperone (1):
DCAR_013451

MapMan bin: Coenzyme metabolism > iron-sulfur cluster assembly machinery > mitochondrial ISC system > transfer phase
Identifier: 7.11.2.2
Parent bin: Coenzyme metabolism > iron-sulfur cluster assembly machinery > mitochondrial ISC system
Child terms with annotated genes: Coenzyme metabolism > iron-sulfur cluster assembly machinery > mitochondrial ISC system > transfer phase > scaffold protein (ISC-A) (2); Coenzyme metabolism > iron-sulfur cluster assembly machinery > mitochondrial ISC system > transfer phase > scaffold protein (NFU4/5) (1); Coenzyme metabolism > iron-sulfur cluster assembly machinery > mitochondrial ISC system > transfer phase > assembly factor (INDL) (1); Coenzyme metabolism > iron-sulfur cluster assembly machinery > mitochondrial ISC system > transfer phase > chaperone (HSCA) (2); Coenzyme metabolism > iron-sulfur cluster assembly machinery > mitochondrial ISC system > transfer phase > chaperone (HSCB) (1)
